# Predicted complex NFXL1-TCP11L2-TUBA1C-TUBAL3
Organism: Homo sapiens
Complex Portal accession: CPX-16682

Components:
1. TUBAL3 (Tubulin alpha chain-like 3, UniProt A6NHL2)
2. NFXL1 (NF-X1-type zinc finger protein NFXL1, UniProt Q6ZNB6)
3. TCP11L2 (T-complex protein 11-like protein 2, UniProt Q8N4U5)
4. TUBA1C (Tubulin alpha-1C chain, UniProt Q9BQE3)

hu.MAP: huMAP3_04912.1
Evidence: machine learning method evidence used in automatic assertion (ECO:0008004)